Protein lipoylation via endogenous pathway in Dacryopinax primogenitus

Class: Protein modification. Proteins placed by automatic annotation (unreviewed entries).

Sub-pathway: protein N(6)-(lipoyl)lysine from octanoyl-[acyl-carrier-protein]
Step 2 of 2: lipoyl synthase (EC 2.8.1.8). Genes: DACRYDRAFT_73137 (M5FNP8)
  [[Fe-S] cluster scaffold protein carrying a second [4Fe-4S](2+) cluster] + N(6)-octanoyl-L-lysyl-[protein] + 2 oxidized [2Fe-2S]-[ferredoxin] + 2 S-adenosyl-L-methionine + 4 H(+) = [[Fe-S] cluster scaffold protein] + N(6)-[(R)-dihydrolipoyl]-L-lysyl-[protein] + 4 Fe(3+) + 2 hydrogen sulfide + 2 5'-deoxyadenosine + 2 L-methionine + 2 reduced [2Fe-2S]-[ferredoxin] [RHEA:16585]

Not placed at a step:
Other members. Genes: DACRYDRAFT_85030 (M5G0Z5)
